EMBL GEMs Ureaplasma canigenitalium ATCC 51252: Transport, Inner Membrane
Organism: Ureaplasma canigenitalium ATCC 51252
41 reactions and 2 genes.
The model file names no subsystems; reactions are grouped by the subsystem or pathway that their identifiers have in BiGG, VMH, KEGG or MetaCyc, so a group may be only a fragment of its pathway.

- 1,2-Diacyl-sn-glycerol (dihexadecanoyl, n-C16:0) [periplasm] => 1,2-Diacyl-sn-glycerol (dihexadecanoyl, n-C16:0) [cytosol]. 1,2 diacylglycerol transport via flipping (periplasm to cytoplasm, n-C16:0), no gene assigned.
- 1,2-Diacyl-sn-glycerol (dioctadecanoyl, n-C18:0) [periplasm] => 1,2-Diacyl-sn-glycerol (dioctadecanoyl, n-C18:0) [cytosol]. 1,2 diacylglycerol transport via flipping (periplasm to cytoplasm, n-C18:0), no gene assigned.
- 2-dodecanoyl-sn-glycerol 3-phosphate [periplasm] => 2-dodecanoyl-sn-glycerol 3-phosphate [cytosol]. 2-Acyl-sn-glycero-3-phosphatidate (n-C12:0) transporter via facilitated diffusion (periplasm), no gene assigned.
- 2-tetradecanoyl-sn-glycerol 3-phosphate [periplasm] => 2-tetradecanoyl-sn-glycerol 3-phosphate [cytosol]. 2-Acyl-sn-glycero-3-phosphatidate (n-C14:0) transporter via facilitated diffusion (periplasm), no gene assigned.
- 2-octadecanoyl-sn-glycerol 3-phosphate [periplasm] => 2-octadecanoyl-sn-glycerol 3-phosphate [cytosol]. 2-Acyl-sn-glycero-3-phosphatidate (n-C18:0) transporter via facilitated diffusion (periplasm), no gene assigned.
- 2-octadec-11-enoyl-sn-glycerol 3-phosphate [periplasm] => 2-octadec-11-enoyl-sn-glycerol 3-phosphate [cytosol]. 2-Acyl-sn-glycero-3-phosphatidate (n-C18:1) transporter via facilitated diffusion (periplasm), no gene assigned.
- 2-Acyl-sn-glycero-3-phosphoethanolamine (n-C12:0) [periplasm] => 2-Acyl-sn-glycero-3-phosphoethanolamine (n-C12:0) [cytosol]. 2-Acyl-sn-glycero-3-phosphoethanolamine (n-C12:0) transporter via facilitated diffusion (periplasm), no gene assigned.
- 2-Acyl-sn-glycero-3-phosphoethanolamine (n-C14:0) [periplasm] => 2-Acyl-sn-glycero-3-phosphoethanolamine (n-C14:0) [cytosol]. 2-Acyl-sn-glycero-3-phosphoethanolamine (n-C14:0) transporter via facilitated diffusion (periplasm), no gene assigned.
- 2-Acyl-sn-glycero-3-phosphoethanolamine (n-C14:1) [periplasm] => 2-Acyl-sn-glycero-3-phosphoethanolamine (n-C14:1) [cytosol]. 2-Acyl-sn-glycero-3-phosphoethanolamine (n-C14:1) transporter via facilitated diffusion (periplasm), no gene assigned.
- 2-Acyl-sn-glycero-3-phosphoethanolamine (n-C16:0) [periplasm] => 2-Acyl-sn-glycero-3-phosphoethanolamine (n-C16:0) [cytosol]. 2-Acyl-sn-glycero-3-phosphoethanolamine (n-C16:0) transporter via facilitated diffusion (periplasm), no gene assigned.
- 2-Acyl-sn-glycero-3-phosphoethanolamine (n-C16:1) [periplasm] => 2-Acyl-sn-glycero-3-phosphoethanolamine (n-C16:1) [cytosol]. 2-Acyl-sn-glycero-3-phosphoethanolamine (n-C16:1) transporter via facilitated diffusion (periplasm), no gene assigned.
- 2-Acyl-sn-glycero-3-phosphoethanolamine (n-C18:0) [periplasm] => 2-Acyl-sn-glycero-3-phosphoethanolamine (n-C18:0) [cytosol]. 2-Acyl-sn-glycero-3-phosphoethanolamine (n-C18:0) transporter via facilitated diffusion (periplasm), no gene assigned.
- 2-Acyl-sn-glycero-3-phosphoethanolamine (n-C18:1) [periplasm] => 2-Acyl-sn-glycero-3-phosphoethanolamine (n-C18:1) [cytosol]. 2-Acyl-sn-glycero-3-phosphoethanolamine (n-C18:1) transporter via facilitated diffusion (periplasm), no gene assigned.
- 2-Acyl-sn-glycero-3-phosphoglycerol (n-C12:0) [periplasm] => 2-Acyl-sn-glycero-3-phosphoglycerol (n-C12:0) [cytosol]. 2-Acyl-sn-glycero-3-phosphoglycerol (n-C12:0) transporter via facilitated diffusion (periplasm), no gene assigned.
- 2-Acyl-sn-glycero-3-phosphoglycerol (n-C14:0) [periplasm] => 2-Acyl-sn-glycero-3-phosphoglycerol (n-C14:0) [cytosol]. 2-Acyl-sn-glycero-3-phosphoglycerol (n-C14:0) transporter via facilitated diffusion (periplasm), no gene assigned.
- 2-Acyl-sn-glycero-3-phosphoglycerol (n-C18:0) [periplasm] => 2-Acyl-sn-glycero-3-phosphoglycerol (n-C18:0) [cytosol]. 2-Acyl-sn-glycero-3-phosphoglycerol (n-C18:0) transporter via facilitated diffusion (periplasm), no gene assigned.
- 2-Acyl-sn-glycero-3-phosphoglycerol (n-C18:1) [periplasm] => 2-Acyl-sn-glycero-3-phosphoglycerol (n-C18:1) [cytosol]. 2-Acyl-sn-glycero-3-phosphoglycerol (n-C18:1) transporter via facilitated diffusion (periplasm), no gene assigned.
- Deoxyguanosine [periplasm] + H+ [periplasm] => Deoxyguanosine [cytosol] + H+ [cytosol]. Deoxyguanosine transport in via proton symport (periplasm), no gene assigned.
- 4-Aminobutanoate [cytosol] + L-Glutamate [periplasm] <=> L-Glutamate [cytosol] + 4-Aminobutanoate [periplasm]. 4-aminobutyrate/glutamate antiport (periplasm), encoded by WP_031489059.1.
- L-Glutamate [periplasm] + H+ [periplasm] <=> L-Glutamate [cytosol] + H+ [cytosol]. L-glutamate transport via proton symport, reversible (periplasm), no gene assigned.
- H2O [periplasm] <=> H2O [cytosol]. H2O transport via diffusion (periplasm), spontaneous (no gene).
- H2 [periplasm] <=> H2 [cytosol]. Hydrogen transport diffusion (periplasm), spontaneous (no gene).
- ATP [cytosol] + H2O [cytosol] + 1,2-didodecanoyl-sn-glycerol 3-phosphate [cytosol] => ADP [cytosol] + H+ [cytosol] + Phosphate [cytosol] + 1,2-didodecanoyl-sn-glycerol 3-phosphate [periplasm]. Phosphatidate transport via ABC system (n-C12:0, periplasm), encoded by WP_031488840.1.
- ATP [cytosol] + H2O [cytosol] + 1,2-ditetradecanoyl-sn-glycerol 3-phosphate [cytosol] => ADP [cytosol] + H+ [cytosol] + Phosphate [cytosol] + 1,2-ditetradecanoyl-sn-glycerol 3-phosphate [periplasm]. Phosphatidate transport via ABC system (n-C14:0, periplasm), encoded by WP_031488840.1.
- ATP [cytosol] + H2O [cytosol] + 1,2-dihexadecanoyl-sn-glycerol 3-phosphate [cytosol] => ADP [cytosol] + H+ [cytosol] + Phosphate [cytosol] + 1,2-dihexadecanoyl-sn-glycerol 3-phosphate [periplasm]. Phosphatidate transport via ABC system (n-C16:0, periplasm), encoded by WP_031488840.1.
- ATP [cytosol] + H2O [cytosol] + 1,2-dioctadecanoyl-sn-glycerol 3-phosphate [cytosol] => ADP [cytosol] + H+ [cytosol] + Phosphate [cytosol] + 1,2-dioctadecanoyl-sn-glycerol 3-phosphate [periplasm]. Phosphatidate transport via ABC system (n-C18:0, periplasm), encoded by WP_031488840.1.
- ATP [cytosol] + H2O [cytosol] + 1,2-dioctadec-11-enoyl-sn-glycerol 3-phosphate [cytosol] => ADP [cytosol] + H+ [cytosol] + Phosphate [cytosol] + 1,2-dioctadec-11-enoyl-sn-glycerol 3-phosphate [periplasm]. Phosphatidate transport via ABC system (n-C18:1, periplasm), encoded by WP_031488840.1.
- ATP [cytosol] + H2O [cytosol] + Phosphatidylethanolamine (didodecanoyl, n-C12:0) [cytosol] => ADP [cytosol] + H+ [cytosol] + Phosphate [cytosol] + Phosphatidylethanolamine (didodecanoyl, n-C12:0) [periplasm]. Phosphatidylethanolamine transport via ABC system (n-C12:0, periplasm), encoded by WP_031488840.1.
- ATP [cytosol] + H2O [cytosol] + Phosphatidylethanolamine (ditetradecanoyl, n-C14:0) [cytosol] => ADP [cytosol] + H+ [cytosol] + Phosphate [cytosol] + Phosphatidylethanolamine (ditetradecanoyl, n-C14:0) [periplasm]. Phosphatidylethanolamine transport via ABC system (n-C14:0, periplasm), encoded by WP_031488840.1.
- ATP [cytosol] + H2O [cytosol] + Phosphatidylethanolamine (ditetradec-7-enoyl, n-C14:1) [cytosol] => ADP [cytosol] + H+ [cytosol] + Phosphate [cytosol] + Phosphatidylethanolamine (ditetradec-7-enoyl, n-C14:1) [periplasm]. Phosphatidylethanolamine transport via ABC system (n-C14:1, periplasm), encoded by WP_031488840.1.
- ATP [cytosol] + H2O [cytosol] + Phosphatidylethanolamine (dihexadecanoyl, n-C16:0) [cytosol] => ADP [cytosol] + H+ [cytosol] + Phosphate [cytosol] + Phosphatidylethanolamine (dihexadecanoyl, n-C16:0) [periplasm]. Phosphatidylethanolamine transport via ABC system (n-C16:0, periplasm), encoded by WP_031488840.1.
- ATP [cytosol] + H2O [cytosol] + Phosphatidylethanolamine (dihexadec-9enoyl, n-C16:1) [cytosol] => ADP [cytosol] + H+ [cytosol] + Phosphate [cytosol] + Phosphatidylethanolamine (dihexadec-9enoyl, n-C16:1) [periplasm]. Phosphatidylethanolamine transport via ABC system (n-C16:1, periplasm), encoded by WP_031488840.1.
- ATP [cytosol] + H2O [cytosol] + Phosphatidylethanolamine (dioctadecanoyl, n-C18:0) [cytosol] => ADP [cytosol] + H+ [cytosol] + Phosphate [cytosol] + Phosphatidylethanolamine (dioctadecanoyl, n-C18:0) [periplasm]. Phosphatidylethanolamine transport via ABC system (n-C18:0, periplasm), encoded by WP_031488840.1.
- ATP [cytosol] + H2O [cytosol] + Phosphatidylethanolamine (dioctadec-11-enoyl, n-C18:1) [cytosol] => ADP [cytosol] + H+ [cytosol] + Phosphate [cytosol] + Phosphatidylethanolamine (dioctadec-11-enoyl, n-C18:1) [periplasm]. Phosphatidylethanolamine transport via ABC system (n-C18:1, periplasm), encoded by WP_031488840.1.
- ATP [cytosol] + H2O [cytosol] + Phosphatidylglycerol (didodecanoyl, n-C12:0) [cytosol] => ADP [cytosol] + H+ [cytosol] + Phosphate [cytosol] + Phosphatidylglycerol (didodecanoyl, n-C12:0) [periplasm]. Phosphatidylglycerol transport via ABC system (n-C12:0, periplasm), encoded by WP_031488840.1.
- ATP [cytosol] + H2O [cytosol] + Phosphatidylglycerol (ditetradecanoyl, n-C14:0) [cytosol] => ADP [cytosol] + H+ [cytosol] + Phosphate [cytosol] + Phosphatidylglycerol (ditetradecanoyl, n-C14:0) [periplasm]. Phosphatidylglycerol transport via ABC system (n-C14:0, periplasm), encoded by WP_031488840.1.
- ATP [cytosol] + H2O [cytosol] + Phosphatidylglycerol (dihexadecanoyl, n-C16:0) [cytosol] => ADP [cytosol] + H+ [cytosol] + Phosphate [cytosol] + Phosphatidylglycerol (dihexadecanoyl, n-C16:0) [periplasm]. Phosphatidylglycerol transport via ABC system (n-C16:0, periplasm), encoded by WP_031488840.1.
- ATP [cytosol] + H2O [cytosol] + Phosphatidylglycerol (dioctadecanoyl, n-C18:0) [cytosol] => ADP [cytosol] + H+ [cytosol] + Phosphate [cytosol] + Phosphatidylglycerol (dioctadecanoyl, n-C18:0) [periplasm]. Phosphatidylglycerol transport via ABC system (n-C18:0, periplasm), encoded by WP_031488840.1.
- ATP [cytosol] + H2O [cytosol] + Phosphatidylglycerol (dioctadec-11-enoyl, n-C18:1) [cytosol] => ADP [cytosol] + H+ [cytosol] + Phosphate [cytosol] + Phosphatidylglycerol (dioctadec-11-enoyl, n-C18:1) [periplasm]. Phosphatidylglycerol transport via ABC system (n-C18:1, periplasm), encoded by WP_031488840.1.
- ATP [cytosol] + H2O [cytosol] + L-Prolinylglycine [periplasm] => ADP [cytosol] + H+ [cytosol] + Phosphate [cytosol] + L-Prolinylglycine [cytosol]. L-Prolinylglycine (Pro-Gly) transport via ABC system (periplasm), no gene assigned.
- Pyridoxal [periplasm] => Pyridoxal [cytosol]. Pyridoxal import, no gene assigned.

Genes: WP_031489059.1, WP_031488840.1